Spermidine biosynthesis in Orrella dioscoreae

Class: Amine and polyamine biosynthesis. Proteins placed by automatic annotation (unreviewed entries).

Sub-pathway: spermidine from putrescine
Step 1 of 1: spermidine synthase (EC 2.5.1.16). Genes: speE (ODI_R0484, A0A1C3K4S9)
  S-adenosyl 3-(methylsulfanyl)propylamine + putrescine = S-methyl-5'-thioadenosine + spermidine + H(+) [RHEA:12721]
